A KEGG organism pathway
Organism: Picosynechococcus sp. PCC 7002 (Prokaryotes > Bacteria > Cyanobacteriota > Picosynechococcus)
Projected from a reference pathway through KEGG orthologs, so not all of it need apply to this organism.

[Reactions]
- UDP-glucose <=> UDP-glucuronate. UDP-glucose + H2O + 2 NAD+ <=> UDP-glucuronate + 2 NADH + 2 H+ (R00286, EC 1.1.1.22). Catalysed by UDPglucose 6-dehydrogenase: SYNPCC7002_A2340.
- D-Ribulose 5-phosphate <=> D-Xylulose 5-phosphate (R01529, EC 5.1.3.1). Catalysed by ribulose-phosphate 3-epimerase: rpe (SYNPCC7002_A0324).
- D-Ribulose <=> D-Ribulose 5-phosphate. ATP + D-Ribulose <=> ADP + D-Ribulose 5-phosphate (R01526, EC 2.7.1.47). Catalysed by D-ribulokinase: SYNPCC7002_A0458.

This pathway is Pentose and glucuronate interconversions - Picosynechococcus sp. PCC 7002.
KEGG pathway syp00040
Class: Metabolism > Carbohydrate metabolism
